GA12 biosynthesis

Organism: Populus trichocarpa
Source: Plant Reactome R-PTI-1119557; GO: gibberellin 12 biosynthetic process (GO:0033470)

Inferred computationally, by protein orthology, from the curated rice pathway; names of forms and residue numbers follow that pathway's proteins.

Part of: Hormone signaling, transport, and metabolism

Steps in order:

1. Ent-kaurene oxidase
ent-kaur-16-ene + O2 + NADPH + H+ -> H2O + NADP+ + ent-kaur-16-en-19-ol
Takes place in: cytosol
Where:
  ent-kaur-16-ene = ent-kaurene
Followed by: step 2

2. ent-kaur-16-en-19-ol+NADPH+H++O2->ent-kaur-16-en-19-al+NADP++H2O
ent-kaur-16-en-19-ol + NADPH + H+ + O2 -> ent-kaur-16-en-19-al + NADP+ + H2O
Takes place in: cytosol
Followed by: step 3

3. ent-kaur-16-en-19-al+NADPH+H++O2->ent-kaurenoate+NADP++H2O
ent-kaur-16-en-19-al + NADPH + H+ + O2 -> ent-kaurenoate + NADP+ + H2O
Takes place in: cytosol
Enzyme or catalyst: LOC18096306 [endoplasmic reticulum membrane], ent-kaurene oxidase activity (EC 1.14.14.86)
Where:
  ent-kaurenoate = ent-kaur-16-en-19-oic acid
Followed by: step 4

4. Ent-kaurenoic acid oxidase
ent-kaurenoate + O2 + NADPH + H+ -> ent-7-alpha-hydroxykaurenoate + H2O + NADP+
Takes place in: cytosol
Enzyme or catalyst: Homologues of Ent-kaurenoic acid oxidase (LOC_OS06G02019.1), ent-kaurenoic acid monooxygenase activity (EC 1.14.14.107)
Where:
  ent-7-alpha-hydroxykaurenoate = ent-7alpha-hydroxykaur-16-en-19-oic acid
  Homologues of Ent-kaurenoic acid oxidase (LOC_OS06G02019.1) = any of LOC7464756, LOC7469386
Followed by: step 5

5. ent-7-alpha-hydroxykaurenoate+NADPH+H++O2->GA12-aldehyde+NADP++H2O
ent-7-alpha-hydroxykaurenoate + NADPH + H+ + O2 -> GA12-aldehyde + NADP+ + H2O
Takes place in: cytosol
Enzyme or catalyst: Homologues of Ent-kaurenoic acid oxidase (LOC_OS06G02019.1), obsolete ent-7-alpha-hydroxykaurenoate oxidase activity
Where:
  GA12-aldehyde = gibberellin A12 aldehyde
Followed by: step 6

6. GA12-aldehyde+NADPH+O2->GA12+NADP++H2O
GA12-aldehyde + NADPH + H+ + O2 -> GA12 + NADP+ + H2O
Takes place in: cytosol
Enzyme or catalyst: Homologues of Ent-kaurenoic acid oxidase (LOC_OS06G02019.1), obsolete gibberellin 12-aldehyde oxidase activity
Where:
  GA12 = gibberellin A12

Members (3): LOC18096306, LOC7464756, LOC7469386